Organism: Glacieibacterium arshaanense. Proteins placed by automatic annotation (unreviewed entries).

Sub-pathway: dUMP from dCTP (dUTP route)
Step 1 of 2: dCTP deaminase (EC 3.5.4.13). Genes: dcd (EUV02_12820, A0A4Y9EK94)
  dCTP + H2O + H(+) = dUTP + NH4(+) [RHEA:22680]
Step 2 of 2: dUTP diphosphatase (EC 3.6.1.23). Genes: dut (EUV02_06760, A0A4Y9ELI0)
  dUTP + H2O = dUMP + diphosphate + H(+) [RHEA:10248]

Pathway: dUMP biosynthesis (pyrimidine metabolism) in Glacieibacterium arshaanense.
